Organism: Dyadobacter flavalbus. Proteins placed by automatic annotation (unreviewed entries).

Member: dTDP-4-dehydrorhamnose 3,5-epimerase (EC 5.1.3.13). Genes: rfbC (FEM33_01070, A0A5M8R2Q7)
  dTDP-4-dehydro-6-deoxy-alpha-D-glucose = dTDP-4-dehydro-beta-L-rhamnose [RHEA:16969]
Member: dTDP-4-dehydrorhamnose reductase (EC 1.1.1.133). Genes: FEM33_20780 (A0A5M8QKF2), rfbD (FEM33_03465, A0A5M8R4X1)
  dTDP-beta-L-rhamnose + NADP(+) = dTDP-4-dehydro-beta-L-rhamnose + NADPH + H(+) [RHEA:21796]

Pathway: dTDP-L-rhamnose biosynthesis (carbohydrate biosynthesis) in Dyadobacter flavalbus.
